One subsystem of EMBL GEMs Streptomyces jeddahensis G25 2015, a genome-scale metabolic model of Streptomyces jeddahensis G25 2015: 4 reactions and 4 genes.
The model file names no subsystems; reactions are grouped by the subsystem or pathway that their identifiers have in BiGG, VMH, KEGG or MetaCyc, so a group may be only a fragment of its pathway.

1. FMNH2 dependent monooxygenase
   Reduced FMN + O2 + Taurine → Aminoacetaldehyde + FMN + H+ + H2O + Sulfite  (cytosol)
   Genes: WP_067281641.1

2. Aminoacetaldehyde oxidation
   Aminoacetaldehyde + H2O + NAD+ → Glycine + 2 H+ + NADH  (cytosol)
   Genes: WP_067279864.1

3. MSHAMID
   H2O + Bimane conjugated mycothiol (mtb) → 1D-myo-inositol 2-deoxy-D-glucopyranoside + Acetyl-cystine-bimane  (cytosol)
   Genes: WP_067276801.1

4. Mycothiol synthase
   Acetyl-CoA + Cys-1D-myo-inositol 2-deoxy-D-glucopyranoside → CoA + Mycothiol (reduced)  (cytosol)
   Genes: WP_067278109.1

Subsystem: Sulfur metabolism